Fatty acid biosynthesis - Diabrotica virgifera virgifera (western corn rootworm)
KEGG pathway dvv00061
Organism: Diabrotica virgifera virgifera (western corn rootworm) (Eukaryotes > Animals > Insects > Coleoptera)
Derived from the reference map by orthology, which does not show that the pathway is active here.
Class: Metabolism > Lipid metabolism

Fatty acid biosynthesis, elongation (module M00083, complete in this genome)
Step 1: Acetyl-[acyl-carrier protein] + Malonyl-[acyl-carrier protein] => Acetoacetyl-[acp]. Acetyl-[acyl-carrier protein] + Malonyl-[acyl-carrier protein] <=> Acetoacetyl-[acp] + CO2 + Acyl-carrier protein (R04355, EC 2.3.1.179, 2.3.1.85). Catalysed by fatty acid synthase, animal type: 114325674, 114327245, 114328490, 114329820, 114335081, 114335902, 114339102, FASN1 (114339219), 126882672, 126882891, 126888359; 3-oxoacyl-[acyl-carrier-protein] synthase II: 114336384.
Step 2: Acetoacetyl-[acp] <=> (3R)-3-Hydroxybutanoyl-[acyl-carrier protein]. (3R)-3-Hydroxybutanoyl-[acyl-carrier protein] + NADP+ <=> Acetoacetyl-[acp] + NADPH + H+ (R04533, EC 2.3.1.85). Catalysed by fatty acid synthase, animal type: 114325674, 114327245, 114328490, 114329820, 114335081, 114335902, 114339102, FASN1, 126882672, 126882891, 126888359.
Step 3: (3R)-3-Hydroxybutanoyl-[acyl-carrier protein] <=> But-2-enoyl-[acyl-carrier protein]. (3R)-3-Hydroxybutanoyl-[acyl-carrier protein] <=> But-2-enoyl-[acyl-carrier protein] + H2O (R04428, EC 2.3.1.85). Catalysed by fatty acid synthase, animal type: 114325674, 114327245, 114328490, 114329820, 114335081, 114335902, 114339102, FASN1, 126882672, 126882891, 126888359.
Step 4: But-2-enoyl-[acyl-carrier protein] <=> Butyryl-[acp]. Butyryl-[acp] + NADP+ <=> But-2-enoyl-[acyl-carrier protein] + NADPH + H+ (R04430, EC 2.3.1.85, 1.3.1.-). Catalysed by fatty acid synthase, animal type: 114325674, 114327245, 114328490, 114329820, 114335081, 114335902, 114339102, FASN1, 126882672, 126882891, 126888359; mitochondrial enoyl-[acyl-carrier protein] reductase / trans-2-enoyl-CoA reductase: 114326242, 114327373, 114334614.
Step 5: Butyryl-[acp] + Malonyl-[acyl-carrier protein] => 3-Oxohexanoyl-[acp]. Butyryl-[acp] + Malonyl-[acyl-carrier protein] <=> 3-Oxohexanoyl-[acp] + CO2 + Acyl-carrier protein (R04952, EC 2.3.1.179, 2.3.1.85). Catalysed by fatty acid synthase, animal type: 114325674, 114327245, 114328490, 114329820, 114335081, 114335902, 114339102, FASN1, 126882672, 126882891, 126888359; 3-oxoacyl-[acyl-carrier-protein] synthase II: 114336384.
Step 6: 3-Oxohexanoyl-[acp] <=> (3R)-3-Hydroxyhexanoyl-[acyl-carrier protein]. (3R)-3-Hydroxyhexanoyl-[acyl-carrier protein] + NADP+ <=> 3-Oxohexanoyl-[acp] + NADPH + H+ (R04953, EC 2.3.1.85). Catalysed by fatty acid synthase, animal type: 114325674, 114327245, 114328490, 114329820, 114335081, 114335902, 114339102, FASN1, 126882672, 126882891, 126888359.
Step 7: (3R)-3-Hydroxyhexanoyl-[acyl-carrier protein] <=> trans-Hex-2-enoyl-[acp]. (3R)-3-Hydroxyhexanoyl-[acyl-carrier protein] <=> trans-Hex-2-enoyl-[acp] + H2O (R04954, EC 2.3.1.85). Catalysed by fatty acid synthase, animal type: 114325674, 114327245, 114328490, 114329820, 114335081, 114335902, 114339102, FASN1, 126882672, 126882891, 126888359.
Step 8: trans-Hex-2-enoyl-[acp] <=> Hexanoyl-[acp]. Hexanoyl-[acp] + NADP+ <=> trans-Hex-2-enoyl-[acp] + NADPH + H+ (R04956, EC 2.3.1.85, 1.3.1.-). Catalysed by fatty acid synthase, animal type: 114325674, 114327245, 114328490, 114329820, 114335081, 114335902, 114339102, FASN1, 126882672, 126882891, 126888359; mitochondrial enoyl-[acyl-carrier protein] reductase / trans-2-enoyl-CoA reductase: 114326242, 114327373, 114334614.
Step 9: Hexanoyl-[acp] + Malonyl-[acyl-carrier protein] => 3-Oxooctanoyl-[acp]. Hexanoyl-[acp] + Malonyl-[acyl-carrier protein] <=> 3-Oxooctanoyl-[acp] + CO2 + Acyl-carrier protein (R04957, EC 2.3.1.179, 2.3.1.85). Catalysed by fatty acid synthase, animal type: 114325674, 114327245, 114328490, 114329820, 114335081, 114335902, 114339102, FASN1, 126882672, 126882891, 126888359; 3-oxoacyl-[acyl-carrier-protein] synthase II: 114336384.
Step 10: 3-Oxooctanoyl-[acp] <=> (3R)-3-Hydroxyoctanoyl-[acyl-carrier protein]. (3R)-3-Hydroxyoctanoyl-[acyl-carrier protein] + NADP+ <=> 3-Oxooctanoyl-[acp] + NADPH + H+ (R04536, EC 2.3.1.85). Catalysed by fatty acid synthase, animal type: 114325674, 114327245, 114328490, 114329820, 114335081, 114335902, 114339102, FASN1, 126882672, 126882891, 126888359.
Step 11: (3R)-3-Hydroxyoctanoyl-[acyl-carrier protein] <=> trans-Oct-2-enoyl-[acp]. (3R)-3-Hydroxyoctanoyl-[acyl-carrier protein] <=> trans-Oct-2-enoyl-[acp] + H2O (R04537, EC 2.3.1.85). Catalysed by fatty acid synthase, animal type: 114325674, 114327245, 114328490, 114329820, 114335081, 114335902, 114339102, FASN1, 126882672, 126882891, 126888359.
Step 12: trans-Oct-2-enoyl-[acp] <=> Octanoyl-[acp]. Octanoyl-[acp] + NADP+ <=> trans-Oct-2-enoyl-[acp] + NADPH + H+ (R04959, EC 2.3.1.85, 1.3.1.-). Catalysed by fatty acid synthase, animal type: 114325674, 114327245, 114328490, 114329820, 114335081, 114335902, 114339102, FASN1, 126882672, 126882891, 126888359; mitochondrial enoyl-[acyl-carrier protein] reductase / trans-2-enoyl-CoA reductase: 114326242, 114327373, 114334614.
Step 13: Octanoyl-[acp] + Malonyl-[acyl-carrier protein] => 3-Oxodecanoyl-[acp]. Octanoyl-[acp] + Malonyl-[acyl-carrier protein] <=> 3-Oxodecanoyl-[acp] + CO2 + Acyl-carrier protein (R04960, EC 2.3.1.179, 2.3.1.85). Catalysed by fatty acid synthase, animal type: 114325674, 114327245, 114328490, 114329820, 114335081, 114335902, 114339102, FASN1, 126882672, 126882891, 126888359; 3-oxoacyl-[acyl-carrier-protein] synthase II: 114336384.
Step 14: 3-Oxodecanoyl-[acp] <=> (3R)-3-Hydroxydecanoyl-[acyl-carrier protein]. (3R)-3-Hydroxydecanoyl-[acyl-carrier protein] + NADP+ <=> 3-Oxodecanoyl-[acp] + NADPH (R04534, EC 2.3.1.85). Catalysed by fatty acid synthase, animal type: 114325674, 114327245, 114328490, 114329820, 114335081, 114335902, 114339102, FASN1, 126882672, 126882891, 126888359.
Step 15: (3R)-3-Hydroxydecanoyl-[acyl-carrier protein] <=> trans-Dec-2-enoyl-[acp]. (3R)-3-Hydroxydecanoyl-[acyl-carrier protein] <=> trans-Dec-2-enoyl-[acp] + H2O (R04535, EC 2.3.1.85). Catalysed by fatty acid synthase, animal type: 114325674, 114327245, 114328490, 114329820, 114335081, 114335902, 114339102, FASN1, 126882672, 126882891, 126888359.
Step 16: trans-Dec-2-enoyl-[acp] <=> Decanoyl-[acp]. Decanoyl-[acp] + NADP+ <=> trans-Dec-2-enoyl-[acp] + NADPH + H+ (R04962, EC 2.3.1.85, 1.3.1.-). Catalysed by fatty acid synthase, animal type: 114325674, 114327245, 114328490, 114329820, 114335081, 114335902, 114339102, FASN1, 126882672, 126882891, 126888359; mitochondrial enoyl-[acyl-carrier protein] reductase / trans-2-enoyl-CoA reductase: 114326242, 114327373, 114334614.
Step 17: Decanoyl-[acp] + Malonyl-[acyl-carrier protein] => 3-Oxododecanoyl-[acp]. Decanoyl-[acp] + Malonyl-[acyl-carrier protein] <=> 3-Oxododecanoyl-[acp] + CO2 + Acyl-carrier protein (R04963, EC 2.3.1.179, 2.3.1.85). Catalysed by fatty acid synthase, animal type: 114325674, 114327245, 114328490, 114329820, 114335081, 114335902, 114339102, FASN1, 126882672, 126882891, 126888359; 3-oxoacyl-[acyl-carrier-protein] synthase II: 114336384.
Step 18: 3-Oxododecanoyl-[acp] <=> (3R)-3-Hydroxydodecanoyl-[acyl-carrier protein]. (3R)-3-Hydroxydodecanoyl-[acyl-carrier protein] + NADP+ <=> 3-Oxododecanoyl-[acp] + NADPH + H+ (R04964, EC 2.3.1.85). Catalysed by fatty acid synthase, animal type: 114325674, 114327245, 114328490, 114329820, 114335081, 114335902, 114339102, FASN1, 126882672, 126882891, 126888359.
Step 19: (3R)-3-Hydroxydodecanoyl-[acyl-carrier protein] <=> trans-Dodec-2-enoyl-[acp]. (3R)-3-Hydroxydodecanoyl-[acyl-carrier protein] <=> trans-Dodec-2-enoyl-[acp] + H2O (R04965, EC 2.3.1.85). Catalysed by fatty acid synthase, animal type: 114325674, 114327245, 114328490, 114329820, 114335081, 114335902, 114339102, FASN1, 126882672, 126882891, 126888359.
Step 20: trans-Dodec-2-enoyl-[acp] <=> Dodecanoyl-[acyl-carrier protein]. Dodecanoyl-[acyl-carrier protein] + NADP+ <=> trans-Dodec-2-enoyl-[acp] + NADPH + H+ (R04725, EC 2.3.1.85, 1.3.1.-). Catalysed by fatty acid synthase, animal type: 114325674, 114327245, 114328490, 114329820, 114335081, 114335902, 114339102, FASN1, 126882672, 126882891, 126888359; mitochondrial enoyl-[acyl-carrier protein] reductase / trans-2-enoyl-CoA reductase: 114326242, 114327373, 114334614.
Step 21: Dodecanoyl-[acyl-carrier protein] + Malonyl-[acyl-carrier protein] => 3-Oxotetradecanoyl-[acp]. Dodecanoyl-[acyl-carrier protein] + Malonyl-[acyl-carrier protein] <=> 3-Oxotetradecanoyl-[acp] + CO2 + Acyl-carrier protein (R04726, EC 2.3.1.179, 2.3.1.85). Catalysed by fatty acid synthase, animal type: 114325674, 114327245, 114328490, 114329820, 114335081, 114335902, 114339102, FASN1, 126882672, 126882891, 126888359; 3-oxoacyl-[acyl-carrier-protein] synthase II: 114336384.
Step 22: 3-Oxotetradecanoyl-[acp] <=> (3R)-3-Hydroxytetradecanoyl-[acyl-carrier protein]. (3R)-3-Hydroxytetradecanoyl-[acyl-carrier protein] + NADP+ <=> 3-Oxotetradecanoyl-[acp] + NADPH + H+ (R04566, EC 2.3.1.85). Catalysed by fatty acid synthase, animal type: 114325674, 114327245, 114328490, 114329820, 114335081, 114335902, 114339102, FASN1, 126882672, 126882891, 126888359.
Step 23: (3R)-3-Hydroxytetradecanoyl-[acyl-carrier protein] <=> trans-Tetradec-2-enoyl-[acp]. (3R)-3-Hydroxytetradecanoyl-[acyl-carrier protein] <=> trans-Tetradec-2-enoyl-[acp] + H2O (R04568, EC 2.3.1.85). Catalysed by fatty acid synthase, animal type: 114325674, 114327245, 114328490, 114329820, 114335081, 114335902, 114339102, FASN1, 126882672, 126882891, 126888359.
Step 24: trans-Tetradec-2-enoyl-[acp] <=> Tetradecanoyl-[acp]. Tetradecanoyl-[acp] + NADP+ <=> trans-Tetradec-2-enoyl-[acp] + NADPH + H+ (R04967, EC 2.3.1.85, 1.3.1.-). Catalysed by fatty acid synthase, animal type: 114325674, 114327245, 114328490, 114329820, 114335081, 114335902, 114339102, FASN1, 126882672, 126882891, 126888359; mitochondrial enoyl-[acyl-carrier protein] reductase / trans-2-enoyl-CoA reductase: 114326242, 114327373, 114334614.
Step 25: Tetradecanoyl-[acp] + Malonyl-[acyl-carrier protein] => 3-Oxohexadecanoyl-[acp]. Tetradecanoyl-[acp] + Malonyl-[acyl-carrier protein] <=> 3-Oxohexadecanoyl-[acp] + CO2 + Acyl-carrier protein (R04968, EC 2.3.1.179, 2.3.1.85). Catalysed by fatty acid synthase, animal type: 114325674, 114327245, 114328490, 114329820, 114335081, 114335902, 114339102, FASN1, 126882672, 126882891, 126888359; 3-oxoacyl-[acyl-carrier-protein] synthase II: 114336384.
Step 26: 3-Oxohexadecanoyl-[acp] <=> (3R)-3-Hydroxypalmitoyl-[acyl-carrier protein]. (3R)-3-Hydroxypalmitoyl-[acyl-carrier protein] + NADP+ <=> 3-Oxohexadecanoyl-[acp] + NADPH + H+ (R04543, EC 2.3.1.85). Catalysed by fatty acid synthase, animal type: 114325674, 114327245, 114328490, 114329820, 114335081, 114335902, 114339102, FASN1, 126882672, 126882891, 126888359.
Step 27: (3R)-3-Hydroxypalmitoyl-[acyl-carrier protein] <=> trans-Hexadec-2-enoyl-[acp]. (3R)-3-Hydroxypalmitoyl-[acyl-carrier protein] <=> trans-Hexadec-2-enoyl-[acp] + H2O (R04544, EC 2.3.1.85). Catalysed by fatty acid synthase, animal type: 114325674, 114327245, 114328490, 114329820, 114335081, 114335902, 114339102, FASN1, 126882672, 126882891, 126888359.
Step 28: trans-Hexadec-2-enoyl-[acp] <=> Hexadecanoyl-[acp]. Hexadecanoyl-[acp] + NADP+ <=> trans-Hexadec-2-enoyl-[acp] + NADPH + H+ (R04970, EC 2.3.1.85, 1.3.1.-). Catalysed by fatty acid synthase, animal type: 114325674, 114327245, 114328490, 114329820, 114335081, 114335902, 114339102, FASN1, 126882672, 126882891, 126888359; mitochondrial enoyl-[acyl-carrier protein] reductase / trans-2-enoyl-CoA reductase: 114326242, 114327373, 114334614.

Fatty acid biosynthesis, initiation (module M00082, complete in this genome)
Step 1: Acetyl-CoA <=> Malonyl-CoA. ATP + Acetyl-CoA + HCO3- <=> ADP + Orthophosphate + Malonyl-CoA (R00742, EC 6.4.1.2). Catalysed by acetyl-CoA carboxylase / biotin carboxylase 1: 126883135.
Step 2: Malonyl-CoA => Malonyl-[acyl-carrier protein]. Malonyl-CoA + Acyl-carrier protein <=> CoA + Malonyl-[acyl-carrier protein] (R01626, EC 2.3.1.39, 2.3.1.85). Catalysed by [acyl-carrier-protein] S-malonyltransferase: 126889931; fatty acid synthase, animal type: 114325674, 114327245, 114328490, 114329820, 114335081, 114335902, 114339102, FASN1, 126882672, 126882891, 126888359.
Step 3: From the substrate of step 1: Acetyl-CoA => Acetyl-[acyl-carrier protein]. Acetyl-CoA + Acyl-carrier protein <=> CoA + Acetyl-[acyl-carrier protein] (R01624, EC 2.3.1.85). Catalysed by fatty acid synthase, animal type: 114325674, 114327245, 114328490, 114329820, 114335081, 114335902, 114339102, FASN1, 126882672, 126882891, 126888359.
Step 4: Acetyl-[acyl-carrier protein] + Malonyl-[acyl-carrier protein] => Acetoacetyl-[acp]. Reaction R04355 (114325674, 114327245, 114328490, 114329820, 114335081, 114335902, 114339102, FASN1, 126882672, 126882891, 126888359, 114336384), as in step 1 of module M00083.

Further reactions
  Hexadecanoic acid => Palmitoyl-CoA. ATP + Hexadecanoic acid + CoA <=> AMP + Palmitoyl-CoA + Diphosphate (R01280, EC 6.2.1.3). Catalysed by long-chain-fatty-acid---CoA ligase: 114333162, Acsl (126891622), 126891623; long-chain-fatty-acid---CoA ligase: 114329120.
  Acyl-[acyl-carrier protein] + Malonyl-[acyl-carrier protein] => 3-Oxoacyl-[acyl-carrier protein]. Acyl-[acyl-carrier protein] + Malonyl-[acyl-carrier protein] <=> 3-Oxoacyl-[acyl-carrier protein] + CO2 + Acyl-carrier protein (R02768, EC 2.3.1.179). Catalysed by 3-oxoacyl-[acyl-carrier-protein] synthase II: 114336384.
  trans-2,3-Dehydroacyl-[acyl-carrier protein] <=> Acyl-[acyl-carrier protein]. Acyl-[acyl-carrier protein] + NADP+ <=> trans-2,3-Dehydroacyl-[acyl-carrier protein] + NADPH + H+ (R01404, EC 1.3.1.-). Catalysed by fatty acid synthase, animal type: 114325674, 114327245, 114328490, 114329820, 114335081, 114335902, 114339102, FASN1, 126882672, 126882891, 126888359; mitochondrial enoyl-[acyl-carrier protein] reductase / trans-2-enoyl-CoA reductase: 114326242, 114327373, 114334614.
  Hexadecanoyl-[acp] + Malonyl-[acyl-carrier protein] => 3-Oxostearoyl-[acp]. Hexadecanoyl-[acp] + Malonyl-[acyl-carrier protein] <=> 3-Oxostearoyl-[acp] + Acyl-carrier protein + CO2 (R07762, EC 2.3.1.179). Catalysed by 3-oxoacyl-[acyl-carrier-protein] synthase II: 114336384.
  Tetradecanoyl-[acp] => Tetradecanoic acid. Tetradecanoyl-[acp] + H2O <=> Acyl-carrier protein + Tetradecanoic acid (R08159, EC 3.1.2.14). Catalysed by fatty acid synthase, animal type: 114325674, 114327245, 114328490, 114329820, 114335081, 114335902, 114339102, FASN1, 126882672, 126882891, 126888359.
  Hexadecanoyl-[acp] => Hexadecanoic acid. Hexadecanoyl-[acp] + H2O <=> Acyl-carrier protein + Hexadecanoic acid (R01706, EC 2.3.1.85). Catalysed by fatty acid synthase, animal type: 114325674, 114327245, 114328490, 114329820, 114335081, 114335902, 114339102, FASN1, 126882672, 126882891, 126888359.
  Malonyl-CoA + Acetyl-CoA => Long-chain fatty acid. Acetyl-CoA + n Malonyl-CoA + 2n NADPH + 2n H+ <=> Long-chain fatty acid + n CO2 + 2n NADP+ + (n+1) CoA + n H2O (R05188, EC 2.3.1.85). Catalysed by fatty acid synthase, animal type: 114325674, 114327245, 114328490, 114329820, 114335081, 114335902, 114339102, FASN1, 126882672, 126882891, 126888359.
  Long-chain fatty acid => Long-chain acyl-CoA. ATP + Long-chain fatty acid + CoA <=> AMP + Diphosphate + Long-chain acyl-CoA (R00390, EC 6.2.1.3). Catalysed by long-chain-fatty-acid---CoA ligase: 114333162, Acsl, 126891623; long-chain-fatty-acid---CoA ligase: 114329120.
  Malonate => Malonyl-CoA. ATP + Malonate + CoA <=> AMP + Diphosphate + Malonyl-CoA (R12300, EC 6.2.1.76, 6.2.1.-). Catalysed by malonyl-CoA/methylmalonyl-CoA synthetase: Acsf3 (126879413).

Other genes on the map
  ND-ACP (114330837): acyl carrier protein, mitochondrial isoform X1 [K03955]
  114328989: estradiol 17-beta-dehydrogenase 8 [K13370; EC 1.1.1.62, 1.1.1.239]

Modules complete in this genome
  beta-Oxidation, acyl-CoA synthesis (M00086)
  Fatty acid biosynthesis, initiation (M00082)
  Fatty acid biosynthesis, elongation (M00083)
